Organism: Ureibacillus thermosphaericus A1, genome GCF_002370195.2 (Bacilli); 7 of 8 orthologous groups of one pathway present.

- UbiE, Ubiquinone/menaquinone biosynthesis C-methylase UbiE/MenG (COG2226): UtA1_RS01585 (WP_096549831.1, 278 aa), UtA1_RS09350 (WP_016836956.1, 234 aa), UtA1_RS10105 (WP_096550915.1, 263 aa), UtA1_RS11975 (WP_172597872.1, 246 aa)
- CypX, Cytochrome P450 (COG2124; EC 1.14.14.46): UtA1_RS04365 (WP_096550158.1, 422 aa)
- BioF, 7-keto-8-aminopelargonate synthetase (COG0156; EC 2.3.1.47): UtA1_RS05155 (WP_096550256.1, 395 aa), UtA1_RS11940 (WP_096551248.1, 391 aa)
- BioA, Adenosylmethionine-8-amino-7-oxononanoate aminotransferase (COG0161; EC 2.6.1.62): UtA1_RS04625 (WP_096550190.1, 451 aa), UtA1_RS14360 (WP_096551721.1, 456 aa), UtA1_RS15810 (WP_016839086.1, 439 aa)
- BioD, Dethiobiotin synthetase (COG0132; EC 6.3.3.3): UtA1_RS14355 (WP_096551719.1, 233 aa)
- BioB, Biotin synthase (COG0502; EC 2.8.1.6): UtA1_RS14370 (WP_096551725.1, 332 aa)
- BirA2, Biotin-protein ligase (COG0340; EC 6.3.4.15): UtA1_RS09470 (WP_096550832.1, 329 aa)
Not found in this genome: BioW (COG1424)

Pathway or system: Biotin biosynthesis.
